Organism: Capsella rubella. PlantSEED functional roles with their genes and reactions; genes were assigned by protein similarity to curated Arabidopsis enzymes.

Diacylglycerol cholinephosphotransferase (EC 2.7.8.2)
  genes: Carubv10017594m, Carubv10011704m
  CDPcholine + 1,2-Diacyl-sn-glycerol <=> CMP + H+ + Lecithin
Phosphatidylcholine:diacylglycerol cholinephosphotransferase (EC 2.7.8.-)
  genes: Carubv10014315m
  (nothing) <=> (nothing)

PlantSEED subsystem: PUFA enrichment in oilseed.
Class: Lipids
MetaCyc pathways covered: diacylglycerol biosynthesis (PUFA enrichment in oilseed)